Efferocytosis - Bordetella parapertussis 12822
KEGG pathway bpa04148
Organism: Bordetella parapertussis 12822 (Prokaryotes > Bacteria > Betaproteobacteria > Bordetella)
Derived from the reference map by orthology, which does not show that the pathway is active here.
Class: Cellular Processes > Transport and catabolism

## Genes
- petA (BPP4283): ubiquinol-cytochrome C reductase iron-sulfur subunit [K00411; EC 7.1.1.8]
- BPP0749: arginase [K01476; EC 3.5.3.1]
